Organism: Halostreptopolyspora alba. Proteins placed by automatic annotation (unreviewed entries).

Sub-pathway: FMN from riboflavin (ATP route)
Step 1 of 1: riboflavin kinase (EC 2.7.1.26); FAD synthase (EC 2.7.7.2). Genes: EFW17_18575 (A0A3N0E4I5)
  riboflavin + ATP = FMN + ADP + H(+) [RHEA:14357]
  FMN + ATP + H(+) = FAD + diphosphate [RHEA:17237]

Pathway: FMN biosynthesis (cofactor biosynthesis) in Halostreptopolyspora alba.
